Biotin biosynthesis in Keratinibaculum paraultunense

Class: Cofactor biosynthesis. Proteins placed by automatic annotation (unreviewed entries).

Member: 8-amino-7-oxononanoate synthase (EC 2.3.1.47). Genes: EDD65_10371 (A0A4R3L2L3)
  6-carboxyhexanoyl-[ACP] + L-alanine + H(+) = (8S)-8-amino-7-oxononanoate + holo-[ACP] + CO2 [RHEA:42288]
